Organism: Bos taurus

Inferred computationally, by protein orthology, from the curated human pathway; names of forms and residue numbers follow that pathway's proteins.

Steps, following the curated links (steps without a link are placed after those that make their inputs):

(1) Molybdenum ion transfer onto molybdopterin
Inputs: MoO4(2-) + H2O + MPT + ATP
Outputs: PPi + MoCo + AMP
Takes place in: cytosol
Enzyme or catalyst: 3xGPHN:3xMg2+ [plasma membrane], molybdopterin molybdotransferase activity (EC 2.10.1.1)
Where:
  MoO4(2-) = molybdate
  MPT = molybdopterin(3-)
  MoCo = molybdopterin cofactor
  3xGPHN:3xMg2+ = complex of 3 GPHN:Mg2+
  GPHN:Mg2+ = complex of A0A3Q1ME13, Mg2+
References, PMID: 9990024
Next: step 2

(2) Exchange of oxygen with sulfur in MoCo
Inputs: L-Cys + MoCo
Outputs: sulfurated MoCo + L-Ala
Takes place in: cytosol
Enzyme or catalyst: PXLP-K264-MOCOS, molybdenum cofactor sulfurtransferase activity (EC 2.8.1.9)
Where:
  L-Cys = L-cysteine zwitterion
  sulfurated MoCo = Mo(VI)(=O)(=S)(OH)-molybdopterin cofactor(3-)
  L-Ala = L-alanine zwitterion
  PXLP-K264-MOCOS: with N6-pyridoxal phosphate-L-lysine at 264
References, PMID: 11302742

(3) PXLP-K198-NFS1 transfers sulfur from cysteine onto MOCS3
Inputs: L-Cys + MOCS3:Zn2+ (red.)
Outputs: MOCS3-S-S(1-):Zn2+ + L-Ala
Takes place in: cytosol
Enzyme or catalyst: PXLP-K198-NFS1-2 dimer, cysteine desulfurase activity (EC 2.8.1.7)
Where:
  MOCS3:Zn2+ (red.) = complex of Zn2+, MOCS3
  MOCS3-S-S(1-):Zn2+ = complex of CysS452-MOCS3, Zn2+
  CysS452-MOCS3: with L-cysteine persulfide at 412
  PXLP-K198-NFS1-2 dimer = complex of 2 PXLP-K198-NFS1-2
  PXLP-K198-NFS1-2: with N6-pyridoxal phosphate-L-lysine at 198
References, PMID: 18650437

(4) Cyclisation of GTP to precursor Z
Inputs: H2O + GTP + SAM
Outputs: L-Met + Precursor Z + dADE + PPi
Takes place in: cytosol
Enzyme or catalyst: holo-MOCS1, S-adenosyl-L-methionine binding
Where:
  SAM = S-adenosyl-L-methionine zwitterion
  L-Met = L-methionine zwitterion
  dADE = 5'-deoxyadenosine
  holo-MOCS1 = complex of MOCS1-1, MOCS1A, 2 (4Fe-4S)(2+)
  (4Fe-4S)(2+) = tetra-mu3-sulfido-tetrairon(2+)
References, PMID: 15180982, 11891227

Members (5): A0A3Q1ME13, MOCOS, MOCS1, MOCS3, NFS1

Pathway: Molybdenum cofactor biosynthesis
Reactome R-BTA-947581; GO: molybdopterin cofactor biosynthetic process (GO:0032324)

Parent pathway: Metabolism of water-soluble vitamins and cofactors

References, PMID: 19675644, 16261263